Organism: Nipponia nippon. Proteins placed by automatic annotation (unreviewed entries).

Member: phosphatidylinositol-4,5-bisphosphate 3-kinase (EC 2.7.1.153); non-specific serine/threonine protein kinase (EC 2.7.11.1); phosphatidylinositol 3-kinase (EC 2.7.1.137); phosphatidylinositol-4-phosphate 3-kinase (EC 2.7.1.154). Genes: Y956_10509 (A0A091UZ70)
  a 1,2-diacyl-sn-glycero-3-phospho-(1D-myo-inositol-4,5-bisphosphate) + ATP = a 1,2-diacyl-sn-glycero-3-phospho-(1D-myo-inositol-3,4,5-trisphosphate) + ADP + H(+) [RHEA:21292]
  L-seryl-[protein] + ATP = O-phospho-L-seryl-[protein] + ADP + H(+) [RHEA:17989]
  a 1,2-diacyl-sn-glycero-3-phospho-(1D-myo-inositol) + ATP = a 1,2-diacyl-sn-glycero-3-phospho-(1D-myo-inositol-3-phosphate) + ADP + H(+) [RHEA:12709]
  a 1,2-diacyl-sn-glycero-3-phospho-(1D-myo-inositol 4-phosphate) + ATP = a 1,2-diacyl-sn-glycero-3-phospho-(1D-myo-inositol-3,4-bisphosphate) + ADP + H(+) [RHEA:18373]
Member: phosphatidylinositol-4,5-bisphosphate 3-kinase (EC 2.7.1.153); non-specific serine/threonine protein kinase (EC 2.7.11.1); phosphatidylinositol 3-kinase (EC 2.7.1.137). Genes: Y956_04968 (A0A091VS60)
  a 1,2-diacyl-sn-glycero-3-phospho-(1D-myo-inositol-4,5-bisphosphate) + ATP = a 1,2-diacyl-sn-glycero-3-phospho-(1D-myo-inositol-3,4,5-trisphosphate) + ADP + H(+) [RHEA:21292]
  L-seryl-[protein] + ATP = O-phospho-L-seryl-[protein] + ADP + H(+) [RHEA:17989]
  a 1,2-diacyl-sn-glycero-3-phospho-(1D-myo-inositol) + ATP = a 1,2-diacyl-sn-glycero-3-phospho-(1D-myo-inositol-3-phosphate) + ADP + H(+) [RHEA:12709]
  1-octadecanoyl-2-(5Z,8Z,11Z,14Z)-eicosatetraenoyl-sn-glycero-3-phospho-1D-myo-inositol 4,5-bisphosphate + ATP = 1-octadecanoyl-2-(5Z,8Z,11Z,14Z-eicosatetraenoyl)-sn-glycero-3-phospho-(1D-myo-inositol 3,4,5-triphosphate) + ADP + H(+) [RHEA:43396]
  1,2-dioctanoyl-sn-glycero-3-phospho-(1D-myo-inositol-4,5-bisphosphate) + ATP = 1,2-dioctanoyl-sn-glycero-3-phospho-(1D-myo-inositol-3,4,5-trisphosphate) + ADP + H(+) [RHEA:55632]
Member: phosphatidylinositol-4,5-bisphosphate 3-kinase (EC 2.7.1.153); non-specific serine/threonine protein kinase (EC 2.7.11.1). Genes: Y956_01611 (A0A091UTX3)
  a 1,2-diacyl-sn-glycero-3-phospho-(1D-myo-inositol-4,5-bisphosphate) + ATP = a 1,2-diacyl-sn-glycero-3-phospho-(1D-myo-inositol-3,4,5-trisphosphate) + ADP + H(+) [RHEA:21292]
  L-seryl-[protein] + ATP = O-phospho-L-seryl-[protein] + ADP + H(+) [RHEA:17989]
  1-octadecanoyl-2-(5Z,8Z,11Z,14Z)-eicosatetraenoyl-sn-glycero-3-phospho-1D-myo-inositol 4,5-bisphosphate + ATP = 1-octadecanoyl-2-(5Z,8Z,11Z,14Z-eicosatetraenoyl)-sn-glycero-3-phospho-(1D-myo-inositol 3,4,5-triphosphate) + ADP + H(+) [RHEA:43396]

Pathway: phosphatidylinositol phosphate biosynthesis (phospholipid metabolism) in Nipponia nippon.
